Pectin degradation in Gottfriedia solisilvae

Class: Glycan metabolism. Proteins placed by automatic annotation (unreviewed entries).

Sub-pathway: 2-dehydro-3-deoxy-D-gluconate from pectin
Step 4 of 5: 5-dehydro-4-deoxy-D-glucuronate isomerase (EC 5.3.1.17). Genes: kduI (GCM10007380_19120, A0A8J3AH32)
  5-dehydro-4-deoxy-D-glucuronate = 3-deoxy-D-glycero-2,5-hexodiulosonate [RHEA:23896]
